L-leucine biosynthesis in Pigmentiphaga aceris

Class: Amino-acid biosynthesis. Proteins placed by automatic annotation (unreviewed entries).

Sub-pathway: L-leucine from 3-methyl-2-oxobutanoate
Step 1 of 4: 2-isopropylmalate synthase (EC 2.3.3.13). Genes: leuA (FXN63_01030, A0A5C0AR45)
  3-methyl-2-oxobutanoate + acetyl-CoA + H2O = (2S)-2-isopropylmalate + CoA + H(+) [RHEA:21524]
Step 2 of 4: 3-isopropylmalate dehydratase (EC 4.2.1.33). Genes: leuD (FXN63_14885, A0A5C0B1H0), leuC (FXN63_24175, A0A5C0B1X2), leuC (FXN63_14890, A0A5C0B2L7), leuD (FXN63_24180, A0A5C0B4K8)
  (2R,3S)-3-isopropylmalate = (2S)-2-isopropylmalate [RHEA:32287]
Step 3 of 4: 3-isopropylmalate dehydrogenase (EC 1.1.1.85). Genes: leuB (FXN63_14880, A0A5C0AX36)
  (2R,3S)-3-isopropylmalate + NAD(+) = 4-methyl-2-oxopentanoate + CO2 + NADH [RHEA:32271]
Step 4 of 4: branched-chain-amino-acid transaminase (EC 2.6.1.42). Genes: FXN63_22230 (A0A5C0B4R1)
  L-valine + 2-oxoglutarate = 3-methyl-2-oxobutanoate + L-glutamate [RHEA:24813]
  L-leucine + 2-oxoglutarate = 4-methyl-2-oxopentanoate + L-glutamate [RHEA:18321]
  L-isoleucine + 2-oxoglutarate = (S)-3-methyl-2-oxopentanoate + L-glutamate [RHEA:24801]
